One subsystem of phaeogem Halopteris paniculata, a genome-scale metabolic model of Halopteris paniculata: 3 reactions and 7 genes.

reaction | equation | compartment | EC | gene rule | PMID
2-aceto-2-hydroxy-butyrate synthase | H+ + pyruvate + 2-oxobutanoate -> (S)-2-aceto-2-hydroxybutanoate + CO2 | cytosol | - | (H_paniculata_contig57601_13336_1) or (H_paniculata_contig50766_12359_1) | -
L-Isoleucine:2-oxoglutarate aminotransferase | L-isoleucine + 2-oxoglutarate <-> L-glutamate + (3S)-3-methyl-2-oxopentanoate | cytosol | - | (H_paniculata_contig11753_1121_1) or (H_paniculata_contig181_4376_1) or (H_paniculata_contig6625_14500_1) or (H_paniculata_contig2395_6480_1) | -
2,3-Dihydroxy-3-methylvalerate dehydratase | (R)-2,3-dihydroxy-3-methylpentanoate -> (3S)-3-methyl-2-oxopentanoate + H2O | cytosol | - | H_paniculata_contig4057_10488_1 | -

Subsystem: L-isoleucine biosynthesis IV